DNA replication in Sphingomonas ginsenosidimutans

Class: Genetic information processing. Proteins placed by automatic annotation (unreviewed entries).

Member: ribonucleoside-diphosphate reductase (EC 1.17.4.1). Genes: COA17_13385 (A0A2A4HV10), COA17_13365 (A0A2A4HVG9)
  a 2'-deoxyribonucleoside 5'-diphosphate + [thioredoxin]-disulfide + H2O = a ribonucleoside 5'-diphosphate + [thioredoxin]-dithiol [RHEA:23252]
